Regulon: LOC_Os01g07480 targets (part 5 of 11)
Species: Oryza sativa Japonica Group
Database: PlantRegMap

Genes with the motif in their promoter, continued:
LOC_Os01g37520, LOC_Os03g44890, LOC_Os03g03500, LOC_Os10g35940, LOC_Os02g01200, LOC_Os06g31470, LOC_Os10g25544, LOC_Os10g35710, LOC_Os09g25090, LOC_Os03g17830, LOC_Os06g50733, LOC_Os07g30480, LOC_Os02g55940, LOC_Os06g39000, LOC_Os07g07030, LOC_Os02g26140, LOC_Os03g08730, LOC_Os07g39760, LOC_Os02g28600, LOC_Os11g04280, LOC_Os06g03500, LOC_Os08g10140, LOC_Os06g36080, LOC_Os06g20060, LOC_Os06g12400,
LOC_Os03g31690, LOC_Os05g04530, LOC_Os06g06370, LOC_Os01g09060, LOC_Os04g22870, LOC_Os01g38450, LOC_Os04g45300, LOC_Os07g34120, LOC_Os01g01302, LOC_Os05g01920, LOC_Os05g43060, LOC_Os12g38420, LOC_Os07g25790, LOC_Os06g19790, LOC_Os04g23990, LOC_Os04g43120, LOC_Os06g13440, LOC_Os01g21180, LOC_Os08g12040, LOC_Os06g08960, LOC_Os07g33060, LOC_Os06g07150, LOC_Os08g35180, LOC_Os08g41910, LOC_Os01g27820,
LOC_Os03g22610, LOC_Os03g61970, LOC_Os09g20540, LOC_Os12g06510, LOC_Os04g24530, LOC_Os01g34440, LOC_Os05g13390, LOC_Os10g05880, LOC_Os01g55450, LOC_Os08g45140, LOC_Os08g33560, LOC_Os02g44700, LOC_Os07g42160, LOC_Os03g45480, LOC_Os10g10580, LOC_Os08g09670, LOC_Os01g39020, LOC_Os09g32380, LOC_Os10g20235, LOC_Os04g17130, LOC_Os09g07720, LOC_Os11g05850, LOC_Os03g31570, LOC_Os02g09530, LOC_Os02g40360,
LOC_Os08g06360, LOC_Os11g22200, LOC_Os11g06590, LOC_Os11g44510, LOC_Os07g11110, LOC_Os04g32190, LOC_Os05g35920, LOC_Os02g38790, LOC_Os08g41860, LOC_Os05g24090, LOC_Os12g01430, LOC_Os09g20350, LOC_Os02g29510, LOC_Os01g73240, LOC_Os03g11160, LOC_Os03g49400, LOC_Os01g12060, LOC_Os06g43060, LOC_Os03g03840, LOC_Os03g49290, LOC_Os01g10300, LOC_Os11g19480, LOC_Os07g01140, LOC_Os05g26049, LOC_Os09g26900,
LOC_Os06g48889, LOC_Os01g67750, LOC_Os11g34760, LOC_Os05g23440, LOC_Os02g35740, LOC_Os06g08620, LOC_Os05g35630, LOC_Os10g18220, LOC_Os04g27090, LOC_Os08g09580, LOC_Os06g01966, LOC_Os03g15330, LOC_Os12g07620, LOC_Os09g19540, LOC_Os07g23630, LOC_Os02g48430, LOC_Os11g17480, LOC_Os09g17380, LOC_Os02g52080, LOC_Os03g40930, LOC_Os03g49680, LOC_Os11g06220, LOC_Os04g25990, LOC_Os12g12060, LOC_Os12g03990,
LOC_Os05g17300, LOC_Os08g05540, LOC_Os04g33280, LOC_Os09g01090, LOC_Os03g11800, LOC_Os11g42150, LOC_Os07g46470, LOC_Os07g40470, LOC_Os04g04120, LOC_Os03g25314, LOC_Os06g42780, LOC_Os08g33960, LOC_Os08g33370, LOC_Os05g12550, LOC_Os07g25390, LOC_Os04g10230, LOC_Os08g11050, LOC_Os02g32560, LOC_Os06g13950, LOC_Os10g34590, LOC_Os05g32250, LOC_Os11g38810, LOC_Os01g11790, LOC_Os01g72920, LOC_Os07g33280,
LOC_Os08g37904, LOC_Os01g18000, LOC_Os03g29630, LOC_Os12g07530, LOC_Os01g39134, LOC_Os04g23980, LOC_Os03g37520, LOC_Os11g32080, LOC_Os12g36960, LOC_Os10g36610, LOC_Os09g22140, LOC_Os03g45830, LOC_Os06g34860, LOC_Os07g44990, LOC_Os08g22740, LOC_Os03g06950, LOC_Os07g46800, LOC_Os03g60750, LOC_Os02g07250, LOC_Os04g03680, LOC_Os04g17190, LOC_Os01g14380, LOC_Os02g01850, LOC_Os07g34680, LOC_Os01g08464,
LOC_Os07g09490, LOC_Os08g06560, LOC_Os04g12440, LOC_Os02g20980, LOC_Os03g11670, LOC_Os11g07470, LOC_Os09g01900, ChrSy.fgenesh.gene.28, LOC_Os11g16500, LOC_Os06g16110, LOC_Os08g04660, LOC_Os10g41190, LOC_Os06g24320, LOC_Os03g30590, LOC_Os01g20810, LOC_Os12g10180, LOC_Os12g40950, LOC_Os01g44394, LOC_Os10g26164, LOC_Os06g23160, LOC_Os04g52340, LOC_Os09g16250, LOC_Os06g49870, LOC_Os11g04295, LOC_Os04g52770,
LOC_Os04g59110, LOC_Os05g50830, LOC_Os01g22490, LOC_Os10g21810, LOC_Os12g19570, LOC_Os09g39240, LOC_Os05g37884, LOC_Os03g21340, LOC_Os08g02810, LOC_Os07g15760, LOC_Os04g10600, LOC_Os02g44450, LOC_Os09g23430, LOC_Os08g44260, LOC_Os06g30790, LOC_Os11g18980, LOC_Os03g04550, LOC_Os01g40120, LOC_Os09g19920, LOC_Os12g42820, LOC_Os08g16450, LOC_Os10g22190, LOC_Os01g46460, LOC_Os05g47890, LOC_Os02g41630,
LOC_Os08g14760, LOC_Os11g47980, LOC_Os10g39060, LOC_Os04g06180, LOC_Os08g32690, LOC_Os03g30200, LOC_Os01g64290, LOC_Os03g47260, LOC_Os02g44100, LOC_Os05g28930, LOC_Os06g29350, LOC_Os11g41140, LOC_Os07g48780, LOC_Os09g35670, LOC_Os01g29580, LOC_Os06g04350, LOC_Os12g31880, LOC_Os01g40050, LOC_Os03g20740, LOC_Os02g29980, LOC_Os03g18100, LOC_Os08g09400, LOC_Os07g08070, LOC_Os07g11050, LOC_Os08g31390,
LOC_Os12g34854, LOC_Os01g50032, LOC_Os03g52120, LOC_Os10g34930, LOC_Os01g05450, LOC_Os02g27570, LOC_Os12g06300, LOC_Os08g23880, LOC_Os04g58055, LOC_Os04g26010, LOC_Os02g32170, LOC_Os08g09260, LOC_Os06g33570, LOC_Os07g35260, LOC_Os01g13710, LOC_Os01g18280, LOC_Os01g61420, LOC_Os10g26250, LOC_Os06g39660, LOC_Os04g22060, LOC_Os10g29650, LOC_Os11g30400, LOC_Os08g06840, LOC_Os03g44320, LOC_Os05g32310,
LOC_Os06g17110, LOC_Os06g08740, LOC_Os12g07140, LOC_Os01g48150, LOC_Os01g05120, LOC_Os05g44770, LOC_Os02g09150, LOC_Os04g36850, LOC_Os12g22620, LOC_Os11g24090, LOC_Os06g24560, LOC_Os10g33855, LOC_Os10g33862, LOC_Os08g05520, LOC_Os12g02050, LOC_Os05g04370, LOC_Os12g10640, LOC_Os03g30650, LOC_Os07g02040, LOC_Os01g24650, LOC_Os10g05530, LOC_Os09g16560, LOC_Os01g10350, LOC_Os10g08120, LOC_Os09g21500,
LOC_Os06g36700, LOC_Os06g40230, LOC_Os11g13530, LOC_Os02g43600, LOC_Os04g23580, LOC_Os08g03270, LOC_Os11g08330, LOC_Os11g43410, LOC_Os03g26480, LOC_Os03g37640, LOC_Os07g04150, LOC_Os04g08550, LOC_Os06g37620, LOC_Os08g06260, LOC_Os08g14190, LOC_Os05g45600, LOC_Os01g42040, LOC_Os05g51080, LOC_Os02g52934, LOC_Os01g14860, LOC_Os12g41890, LOC_Os10g39932, LOC_Os06g36930, LOC_Os02g06340, LOC_Os01g34490,
LOC_Os05g11810, LOC_Os01g69920, LOC_Os03g38010, LOC_Os06g33250, LOC_Os07g37390, LOC_Os01g05000, LOC_Os08g43100, LOC_Os08g43470, LOC_Os01g66850, LOC_Os12g42044, LOC_Os10g37650, LOC_Os02g58470, LOC_Os11g34950, LOC_Os04g46840, LOC_Os09g21250, LOC_Os06g44150, LOC_Os12g40670, LOC_Os08g29310, LOC_Os03g58500, LOC_Os12g39770, LOC_Os07g12270, LOC_Os08g28810, LOC_Os04g37690, LOC_Os12g42440, LOC_Os07g10160,
LOC_Os11g14030, LOC_Os08g16850, LOC_Os07g16240, LOC_Os12g07990, LOC_Os08g27600, LOC_Os01g42500, LOC_Os09g16380, LOC_Os01g35100, LOC_Os08g13120, LOC_Os11g39550, LOC_Os07g06080, LOC_Os01g59520, LOC_Os03g24180, LOC_Os01g63950, LOC_Os11g46990, LOC_Os12g29860, LOC_Os11g19454, LOC_Os05g37400, LOC_Os01g29820, LOC_Os01g21300, LOC_Os12g32520, LOC_Os10g36310, LOC_Os11g43740, LOC_Os06g41650, LOC_Os07g10380,
LOC_Os02g15920, LOC_Os09g24500, LOC_Os08g19790, LOC_Os06g50715, LOC_Os04g05150, LOC_Os04g23040, LOC_Os01g55180, LOC_Os07g14330, LOC_Os07g28540, LOC_Os12g35050, LOC_Os10g40824, LOC_Os08g41110, LOC_Os12g12680, LOC_Os05g26320, LOC_Os01g50960, LOC_Os04g50780, LOC_Os03g56250, LOC_Os03g09950, LOC_Os11g35360, LOC_Os12g38130, LOC_Os10g40324, LOC_Os08g08530, LOC_Os06g23820, LOC_Os10g37070, LOC_Os07g49250,
LOC_Os10g20200, LOC_Os02g40850, LOC_Os12g32800, LOC_Os06g01070, LOC_Os10g07450, LOC_Os07g03750, LOC_Os11g07900, LOC_Os06g24910, LOC_Os12g06430, LOC_Os01g05850, LOC_Os06g24260, LOC_Os06g15180, LOC_Os11g13550, LOC_Os08g02590, LOC_Os05g25120, LOC_Os01g43790, LOC_Os06g19380, LOC_Os07g19290, LOC_Os12g17250, LOC_Os04g01920, LOC_Os01g67420, LOC_Os09g34860, LOC_Os09g13220, LOC_Os06g41850, LOC_Os07g28720,
LOC_Os03g52010, LOC_Os07g11580, LOC_Os07g04240, LOC_Os04g21640, LOC_Os07g44390, LOC_Os03g03870, LOC_Os08g06600, LOC_Os05g40180, LOC_Os07g07590, LOC_Os04g24520, LOC_Os04g44110, LOC_Os11g36580, LOC_Os09g23894, LOC_Os02g31150, LOC_Os04g32760, LOC_Os01g35840, LOC_Os01g15934, LOC_Os05g43130, LOC_Os10g39590, LOC_Os03g30500, LOC_Os04g06360, LOC_Os12g11620, LOC_Os06g44910, LOC_Os07g10820, LOC_Os06g39080,
LOC_Os02g29800, LOC_Os03g01340, LOC_Os03g04520, LOC_Os03g42310, LOC_Os09g08660, LOC_Os03g32630, LOC_Os07g40790, LOC_Os06g16360, LOC_Os04g24274, LOC_Os05g49760, LOC_Os03g30744, LOC_Os06g20890, LOC_Os01g03600, LOC_Os04g19030, LOC_Os03g24310, LOC_Os06g18960, LOC_Os07g07094, LOC_Os03g02410, LOC_Os10g06730, LOC_Os11g32560, LOC_Os03g18960, LOC_Os01g72940, LOC_Os10g31790, LOC_Os02g49610, LOC_Os07g15500,
LOC_Os04g56630, LOC_Os03g25690, LOC_Os10g21470, LOC_Os03g07340, LOC_Os02g48280, LOC_Os04g04240, LOC_Os04g51250, LOC_Os03g51040, LOC_Os05g02610, LOC_Os09g27550, LOC_Os05g06930, LOC_Os12g05280, LOC_Os11g04954, LOC_Os09g23520, LOC_Os09g37930, LOC_Os02g18450, LOC_Os11g09979, LOC_Os05g04960, LOC_Os12g05060, LOC_Os05g09360, LOC_Os04g22420, LOC_Os06g43540, LOC_Os04g50760, LOC_Os07g38760, LOC_Os01g47600,
LOC_Os02g12330, LOC_Os12g32470, LOC_Os04g37940, LOC_Os03g55800, LOC_Os04g06870, LOC_Os12g06090, LOC_Os01g24930, LOC_Os04g36880, LOC_Os03g57170, LOC_Os06g44880, LOC_Os03g46310, LOC_Os12g40650, LOC_Os08g30430, LOC_Os11g05500, LOC_Os09g20770, LOC_Os03g23000, LOC_Os10g02020, LOC_Os06g38720, LOC_Os10g26050, LOC_Os09g23170, LOC_Os01g06440, ChrUn.fgenesh.gene.84, LOC_Os08g26740, LOC_Os01g29150, LOC_Os05g02140,
LOC_Os06g39850, LOC_Os08g32540, LOC_Os12g07870, LOC_Os11g15470, LOC_Os07g30310, LOC_Os02g32030, LOC_Os01g72590, LOC_Os02g56960, LOC_Os11g47850, LOC_Os11g04840, LOC_Os04g45340, LOC_Os01g20000, LOC_Os11g24870, LOC_Os11g37370, LOC_Os06g29360, LOC_Os01g47350, LOC_Os07g27530, LOC_Os04g47570, LOC_Os10g37060, LOC_Os12g15820, LOC_Os08g35150, LOC_Os01g59170, LOC_Os09g26170, LOC_Os11g31880, LOC_Os08g12840,
LOC_Os06g09170, LOC_Os07g48950, LOC_Os02g50760, LOC_Os01g68790, LOC_Os05g19040, LOC_Os12g24290, LOC_Os03g08670, LOC_Os01g03280, LOC_Os05g03200, LOC_Os11g33134, LOC_Os11g39770, LOC_Os11g45570, LOC_Os03g22970, LOC_Os02g45090, LOC_Os07g28290, LOC_Os05g35770, LOC_Os05g13340, LOC_Os05g19230, LOC_Os09g15150, LOC_Os10g30310, LOC_Os03g19059, LOC_Os02g51430, LOC_Os12g04540, LOC_Os09g36830, LOC_Os06g14710,
LOC_Os01g56330, LOC_Os07g07820, LOC_Os05g34060, LOC_Os04g57730, LOC_Os12g15560, LOC_Os12g34500, LOC_Os04g06850, LOC_Os07g10800, LOC_Os03g20750, LOC_Os06g24550, LOC_Os04g44270, LOC_Os09g39810, LOC_Os11g31820, LOC_Os02g10794, LOC_Os10g34470, LOC_Os01g46730, LOC_Os01g43170, LOC_Os02g52940, LOC_Os11g11540, LOC_Os12g07050, LOC_Os07g28230, LOC_Os01g64590, LOC_Os09g26820, LOC_Os06g05190, LOC_Os11g13830,
LOC_Os08g05880, LOC_Os07g12320, LOC_Os02g57020, LOC_Os08g14720, LOC_Os06g45360, LOC_Os06g21150, LOC_Os07g02290, LOC_Os03g48880, LOC_Os06g01640, LOC_Os08g24940, LOC_Os07g41680, LOC_Os02g30410, LOC_Os07g46030, LOC_Os05g20340, LOC_Os05g01500, LOC_Os06g07770, LOC_Os02g03620, LOC_Os08g29200, LOC_Os06g06420, LOC_Os11g31780, LOC_Os09g30060, LOC_Os08g05270, LOC_Os03g05320, LOC_Os07g19340, LOC_Os02g26790,
LOC_Os08g11630, LOC_Os06g07230, LOC_Os02g36820, LOC_Os12g15750, LOC_Os06g08810, LOC_Os05g35870, LOC_Os12g35250, LOC_Os04g16110, LOC_Os07g31640, LOC_Os06g08660, LOC_Os08g25040, LOC_Os09g01660, LOC_Os05g27870, LOC_Os08g31290, LOC_Os01g04900, LOC_Os09g13290, LOC_Os07g27620, LOC_Os09g10360, LOC_Os04g34930, LOC_Os01g34520, LOC_Os03g28130, LOC_Os02g56760, LOC_Os09g32350, LOC_Os03g40020, LOC_Os07g45920,
LOC_Os09g32070, LOC_Os11g44350, LOC_Os10g36270, LOC_Os10g09130, LOC_Os02g57870, LOC_Os12g27060, LOC_Os05g14420, LOC_Os08g16700, LOC_Os12g30020, LOC_Os04g22140, LOC_Os12g35180, LOC_Os01g66930, LOC_Os07g41120, LOC_Os05g09290, LOC_Os02g55470, LOC_Os07g13610, LOC_Os10g07120, LOC_Os01g05310, LOC_Os04g14740, LOC_Os11g36890, LOC_Os07g41540, LOC_Os03g57210, LOC_Os01g16770, LOC_Os03g59860, LOC_Os01g58670,
LOC_Os04g54600, LOC_Os11g36300, LOC_Os07g39530, LOC_Os07g08060, LOC_Os01g48810, LOC_Os03g13940, LOC_Os11g33330, LOC_Os01g38970, LOC_Os06g45880, LOC_Os07g12900, LOC_Os05g40010, LOC_Os12g22270, LOC_Os06g02280, LOC_Os08g28350, LOC_Os03g53440, LOC_Os06g32220, LOC_Os01g65904, LOC_Os03g56241, LOC_Os01g43210, LOC_Os03g51060, LOC_Os09g26110, LOC_Os06g22280, LOC_Os02g27769, LOC_Os06g19095, LOC_Os06g07810,
LOC_Os03g30290, LOC_Os07g27000, LOC_Os01g53360, LOC_Os06g41890, LOC_Os12g41260, LOC_Os08g17880, LOC_Os01g28910, LOC_Os09g04384, LOC_Os07g06980, LOC_Os01g52250, LOC_Os01g58350, LOC_Os05g05860, LOC_Os02g16470, LOC_Os01g73234, LOC_Os12g29080, LOC_Os09g18610, LOC_Os02g50570, LOC_Os09g14120, LOC_Os05g14440, LOC_Os03g41000, LOC_Os07g29880, LOC_Os10g34890, LOC_Os12g23820, LOC_Os10g37010, LOC_Os03g57190,
LOC_Os01g14070, LOC_Os06g40730, LOC_Os06g39220, LOC_Os09g39170, LOC_Os06g45440, LOC_Os11g30640, LOC_Os04g51630, LOC_Os04g43550, LOC_Os04g45100, LOC_Os06g20390, LOC_Os03g21310, LOC_Os04g29400, LOC_Os04g41140, LOC_Os07g48910, LOC_Os01g47450, LOC_Os02g09440, LOC_Os04g35490, LOC_Os11g35762, LOC_Os08g39420, LOC_Os09g02200, LOC_Os02g31830, LOC_Os11g40750, LOC_Os04g06110, LOC_Os02g14790, LOC_Os02g28120,
LOC_Os05g33020, LOC_Os04g23910, LOC_Os10g27060, LOC_Os03g14349, LOC_Os01g05550, LOC_Os04g21810, LOC_Os03g63170, LOC_Os02g50210, LOC_Os01g29000, LOC_Os12g36790, LOC_Os01g21100, LOC_Os10g08110, LOC_Os02g49620, LOC_Os02g09450, LOC_Os03g04750, LOC_Os05g24510, LOC_Os01g64060, LOC_Os05g46320, LOC_Os02g24390, LOC_Os01g18340, LOC_Os03g03520, LOC_Os02g14080, LOC_Os03g12380, LOC_Os11g29800, LOC_Os10g40810,
LOC_Os04g22380, LOC_Os08g02440, LOC_Os12g41360, LOC_Os06g01180, LOC_Os05g33860, LOC_Os03g15060, LOC_Os02g08160, LOC_Os01g12530, LOC_Os01g14130, LOC_Os11g01410, LOC_Os04g58130, LOC_Os06g33600, LOC_Os01g13500, LOC_Os06g47610, LOC_Os01g27530, LOC_Os03g52700, P58B, LOC_Os03g08040, LOC_Os01g59610, LOC_Os03g13190, LOC_Os06g33040, LOC_Os07g48960, LOC_Os01g31810, LOC_Os06g08390, LOC_Os01g26400,
LOC_Os03g61140, LOC_Os11g40350, LOC_Os11g38610, LOC_Os05g03080, LOC_Os02g40410, ChrUn.fgenesh.gene.7, LOC_Os06g06720, LOC_Os01g18880, LOC_Os05g24150, LOC_Os02g46839, LOC_Os04g17400, LOC_Os10g39950, LOC_Os03g15900, LOC_Os01g19970, LOC_Os07g14810, LOC_Os02g50372, LOC_Os03g48225, LOC_Os08g28360, LOC_Os06g36740, LOC_Os12g14630, LOC_Os05g18870, LOC_Os05g33070, LOC_Os11g42770, LOC_Os04g28440, LOC_Os12g04270,
LOC_Os06g22170, LOC_Os09g10910, LOC_Os08g33900, LOC_Os10g01150, LOC_Os07g08300, LOC_Os10g31900, LOC_Os04g35820, LOC_Os05g44916, LOC_Os06g17629, LOC_Os11g13660, LOC_Os04g47900, LOC_Os04g18590, LOC_Os11g09080, LOC_Os12g30555, LOC_Os01g36690, LOC_Os05g51830, LOC_Os06g29380, LOC_Os12g43120, LOC_Os08g40750, LOC_Os01g68340, LOC_Os04g56540, LOC_Os02g50650, LOC_Os07g43060, LOC_Os02g48160, LOC_Os09g29600,
LOC_Os07g33090, LOC_Os05g37110, LOC_Os05g48580, LOC_Os02g16770, LOC_Os09g08460, LOC_Os11g25420, LOC_Os02g38910, LOC_Os11g20300, LOC_Os07g30690, LOC_Os07g34370, LOC_Os03g05040, LOC_Os02g47200, LOC_Os06g39400, LOC_Os08g44310, LOC_Os11g01594, LOC_Os05g33760, LOC_Os06g19040, LOC_Os10g36860, LOC_Os03g47570, LOC_Os04g57920, LOC_Os07g27110, LOC_Os08g04300, LOC_Os07g06790, LOC_Os06g04230, LOC_Os09g20390,
LOC_Os05g24930, LOC_Os05g35620, LOC_Os04g28090, LOC_Os12g01090, LOC_Os06g02110, LOC_Os01g50180, LOC_Os11g01090, LOC_Os02g09880, LOC_Os04g46360, LOC_Os11g42370, LOC_Os09g36640, LOC_Os03g47610, LOC_Os03g63680, LOC_Os10g34010, LOC_Os02g42850, LOC_Os04g04970, LOC_Os04g34130, LOC_Os03g01900, LOC_Os02g31990, LOC_Os05g02180, LOC_Os03g08180, LOC_Os04g01930, LOC_Os06g17480, LOC_Os10g13760, LOC_Os07g28310,
LOC_Os06g48540, LOC_Os07g01680, LOC_Os06g19030, LOC_Os08g40210, LOC_Os01g16890, LOC_Os12g16040, LOC_Os01g09560, LOC_Os02g50070, LOC_Os12g09360, LOC_Os03g54860, LOC_Os07g28200, LOC_Os07g12620, LOC_Os01g57910, LOC_Os07g17680, LOC_Os05g28340, LOC_Os10g09200, LOC_Os11g14690, LOC_Os02g16709, LOC_Os11g30100, LOC_Os02g10520, LOC_Os12g26270, LOC_Os05g06790, LOC_Os02g03330, LOC_Os08g12680, LOC_Os08g05840,
LOC_Os12g05980, LOC_Os03g17220, LOC_Os12g31770, LOC_Os05g50810, LOC_Os03g45330, LOC_Os06g18870, LOC_Os05g29735, LOC_Os12g43990, LOC_Os07g02960, LOC_Os06g15110, LOC_Os07g42104, LOC_Os12g05130, LOC_Os12g07240, LOC_Os11g20554, LOC_Os02g46130, LOC_Os02g33570, LOC_Os06g23684, LOC_Os03g08420, LOC_Os06g33650, LOC_Os01g41600, LOC_Os12g30610, LOC_Os06g45240, LOC_Os05g16160, LOC_Os10g41420, LOC_Os02g48860,
LOC_Os12g33280, LOC_Os10g19210, LOC_Os09g15290, LOC_Os05g04950, LOC_Os12g13320, LOC_Os04g04290, LOC_Os11g17100, LOC_Os05g49030, LOC_Os01g26990, LOC_Os06g49490, LOC_Os08g35130, LOC_Os11g30930, LOC_Os11g17220, LOC_Os04g26140, LOC_Os08g31769, LOC_Os09g34240, LOC_Os05g16360, LOC_Os09g27060, LOC_Os05g05990, LOC_Os04g22130, LOC_Os12g29480, LOC_Os04g04750, LOC_Os03g10670, LOC_Os02g13340, LOC_Os09g21670,
LOC_Os12g38850, LOC_Os04g22800, LOC_Os11g27120, LOC_Os02g45580, LOC_Os06g33870, LOC_Os09g31031, LOC_Os12g13750, LOC_Os11g44520, LOC_Os11g20179, LOC_Os12g04700, LOC_Os12g42060, LOC_Os04g01980, LOC_Os01g57590, LOC_Os02g03600, LOC_Os07g08669, LOC_Os12g39650, LOC_Os05g12270, LOC_Os07g08520, LOC_Os06g43010, LOC_Os03g52880, LOC_Os11g19420, LOC_Os11g37270, LOC_Os02g05860, LOC_Os02g43400, LOC_Os03g05820,
LOC_Os05g41950, LOC_Os03g06980, LOC_Os05g06740, LOC_Os09g40050, LOC_Os10g19331, LOC_Os03g48140, LOC_Os04g22780, ChrUn.fgenesh.gene.85, LOC_Os12g06870, LOC_Os10g22720, LOC_Os11g09170, LOC_Os10g24830, LOC_Os02g57330, LOC_Os03g05940, LOC_Os11g30690, LOC_Os11g09100, LOC_Os06g35440, LOC_Os06g34630, LOC_Os04g02100, LOC_Os03g56290, LOC_Os07g42400, LOC_Os03g61610, LOC_Os06g42770, LOC_Os08g08655, LOC_Os04g35930,
LOC_Os11g11710, LOC_Os12g36110, LOC_Os01g40140, LOC_Os02g58120, LOC_Os11g02090, LOC_Os08g05560, LOC_Os08g41590, LOC_Os04g54630, LOC_Os07g25620, LOC_Os04g52050, LOC_Os01g35270, LOC_Os04g52980, LOC_Os06g14170, LOC_Os04g04950, LOC_Os07g31500, LOC_Os03g06920, LOC_Os01g37200, LOC_Os08g30460, LOC_Os01g09510, LOC_Os02g58070, LOC_Os03g39760, LOC_Os11g19900, LOC_Os02g40490, LOC_Os06g10060, LOC_Os10g34071,
LOC_Os04g54580, LOC_Os02g47120, LOC_Os02g07220, LOC_Os09g12360, LOC_Os01g54300, LOC_Os04g43340, LOC_Os11g36610, LOC_Os05g25930, LOC_Os07g24498, LOC_Os06g34520, LOC_Os05g50960, LOC_Os05g11930, LOC_Os03g29730, LOC_Os01g15860, LOC_Os01g50820, LOC_Os07g47370, LOC_Os03g33177, LOC_Os12g11220, LOC_Os04g27870, LOC_Os05g09704, LOC_Os10g22580, LOC_Os04g35670, LOC_Os08g30180, LOC_Os02g57430, LOC_Os12g05760,
LOC_Os09g19980, LOC_Os09g23700, LOC_Os03g11819, LOC_Os02g45990, LOC_Os06g06580, LOC_Os06g29370, LOC_Os01g53940, LOC_Os09g29750, LOC_Os08g27050, LOC_Os01g70090, LOC_Os03g21950, LOC_Os02g07060, LOC_Os12g22790, LOC_Os01g52400, LOC_Os05g48422, LOC_Os01g16970, LOC_Os09g32440, LOC_Os01g34230, LOC_Os12g23520, LOC_Os09g26890, LOC_Os01g63640, LOC_Os11g43580, LOC_Os06g42790, LOC_Os10g04720, LOC_Os09g36982,
LOC_Os01g24950, LOC_Os07g06770, LOC_Os09g33540, LOC_Os03g63210, LOC_Os04g16140, LOC_Os09g02230, LOC_Os12g28860, LOC_Os03g10230, LOC_Os04g58310, LOC_Os11g09210, LOC_Os12g13410, LOC_Os08g21350, LOC_Os11g08250, LOC_Os01g59070, LOC_Os03g09160, LOC_Os12g21760, LOC_Os07g31420, LOC_Os03g22120, LOC_Os08g36230, LOC_Os07g42590, LOC_Os11g38480, LOC_Os07g47201, LOC_Os10g36020, LOC_Os12g34850, LOC_Os08g32720,
LOC_Os02g20990, LOC_Os07g04370, LOC_Os08g37240, LOC_Os01g16510, LOC_Os08g14790, LOC_Os08g07480, LOC_Os01g73540, LOC_Os03g19770, LOC_Os09g28550, LOC_Os04g38980, LOC_Os08g39090, LOC_Os01g40570, LOC_Os04g17064, LOC_Os09g07560, LOC_Os11g39360, LOC_Os05g31050, LOC_Os01g66190, LOC_Os12g03130, LOC_Os03g29460, LOC_Os04g14210, LOC_Os08g02530, LOC_Os03g59060, LOC_Os11g24660, LOC_Os03g18980, LOC_Os07g41014,
LOC_Os01g15590, LOC_Os04g11540, LOC_Os02g55090, LOC_Os07g43220, LOC_Os08g03230, LOC_Os06g11050, LOC_Os07g48890, LOC_Os05g11750, LOC_Os04g55450, LOC_Os11g40200, LOC_Os01g42770, LOC_Os07g28910, LOC_Os01g10260, LOC_Os04g55330, LOC_Os06g14950, LOC_Os02g14230, LOC_Os03g63390, LOC_Os01g24590, LOC_Os08g28740, LOC_Os02g22550, LOC_Os04g34650, LOC_Os05g07290, LOC_Os07g41360, LOC_Os01g23010, LOC_Os12g34970,
LOC_Os10g05550, LOC_Os10g40240, LOC_Os04g43650, LOC_Os09g28270, LOC_Os04g59030, LOC_Os03g22370, LOC_Os04g24294, LOC_Os03g19400, LOC_Os06g10220, LOC_Os10g12640, LOC_Os08g17060, LOC_Os05g45070, LOC_Os05g01840, LOC_Os04g29930, LOC_Os11g38880, LOC_Os07g04540, LOC_Os12g29350, LOC_Os04g28310, LOC_Os12g30630, LOC_Os08g33030, LOC_Os03g59250, LOC_Os10g41090, LOC_Os07g28990, LOC_Os03g54240, MAGO2,
LOC_Os01g42620, LOC_Os06g27790, LOC_Os10g32070, LOC_Os07g36930, LOC_Os05g47660, LOC_Os07g35760, LOC_Os05g50530, LOC_Os03g61890, LOC_Os02g02770, LOC_Os07g16380, LOC_Os09g31210, LOC_Os01g41680, LOC_Os06g41160, LOC_Os06g01160, LOC_Os05g15400, LOC_Os11g26930, LOC_Os09g35960, LOC_Os05g23520, LOC_Os02g44330, LOC_Os07g41260, LOC_Os02g51360, LOC_Os05g36330, LOC_Os09g21830, LOC_Os09g13420, LOC_Os09g25540,
LOC_Os02g32680, LOC_Os04g02670, LOC_Os01g34670, LOC_Os08g02430, LOC_Os04g54390, LOC_Os01g32630, LOC_Os01g35760, LOC_Os02g15040, LOC_Os09g15810, LOC_Os01g41920, LOC_Os12g35390, LOC_Os10g18400, LOC_Os07g30790, LOC_Os07g04780, LOC_Os05g24670, LOC_Os05g46570, LOC_Os09g20550, LOC_Os04g47912, LOC_Os12g16680, LOC_Os06g26020, LOC_Os10g34030, LOC_Os12g32170, LOC_Os09g17690, LOC_Os03g14280, LOC_Os01g12860,
LOC_Os12g41400, LOC_Os07g48470, LOC_Os07g41230, LOC_Os06g10410, LOC_Os03g36960, LOC_Os04g59460, LOC_Os03g08110, LOC_Os10g40400, LOC_Os10g22600, LOC_Os02g06130, LOC_Os01g38750, LOC_Os11g33462, LOC_Os12g39860, LOC_Os05g25960, LOC_Os03g37970, LOC_Os12g16524, LOC_Os01g40680, LOC_Os09g21510, LOC_Os07g16540, LOC_Os04g22760, LOC_Os04g11962, LOC_Os03g50520, LOC_Os10g29230, ChrUn.fgenesh.gene.53, LOC_Os03g15350,
LOC_Os09g24050, LOC_Os04g10730, LOC_Os05g07790, LOC_Os04g20900, LOC_Os06g45560, LOC_Os03g22460, LOC_Os06g05300, LOC_Os10g34795, LOC_Os02g08060, LOC_Os04g31010, LOC_Os05g34000, LOC_Os08g20359, LOC_Os03g57349, LOC_Os04g05060, LOC_Os01g69020, LOC_Os03g63910, LOC_Os07g03328, LOC_Os12g32130, LOC_Os07g28360, LOC_Os01g12550, LOC_Os04g42910, LOC_Os03g55240, LOC_Os09g27410, LOC_Os03g59530, LOC_Os01g40560,
LOC_Os02g08200, LOC_Os01g59770, LOC_Os03g26791, LOC_Os01g45640, LOC_Os12g22330, LOC_Os01g34910, LOC_Os04g38060, LOC_Os02g17180, LOC_Os08g04390, LOC_Os01g52851, LOC_Os09g32480, LOC_Os01g09500, LOC_Os08g14560, LOC_Os08g06160, LOC_Os11g26860, LOC_Os12g12300, LOC_Os11g03130, LOC_Os05g05800, LOC_Os03g52490, LOC_Os03g19570, LOC_Os01g67180, LOC_Os02g09960, LOC_Os05g32600, LOC_Os07g30870, LOC_Os09g36490,
LOC_Os03g45880, LOC_Os12g43060, LOC_Os01g57280, LOC_Os02g32730, LOC_Os10g20870, LOC_Os10g22160, LOC_Os04g50864, LOC_Os04g53950, LOC_Os08g02800, LOC_Os05g32730, LOC_Os03g27890, LOC_Os08g29650, LOC_Os10g37780, LOC_Os08g13580, LOC_Os01g56540, LOC_Os05g11090, LOC_Os02g42200, LOC_Os07g22620, LOC_Os10g34884, LOC_Os05g39960, LOC_Os11g31100, LOC_Os07g31440, LOC_Os10g06950, LOC_Os10g05220, LOC_Os01g21620,
LOC_Os02g17870, LOC_Os05g31820, LOC_Os01g63260, LOC_Os01g35050, LOC_Os03g31790, LOC_Os01g07430, LOC_Os02g12794, LOC_Os03g42190, LOC_Os01g51240, LOC_Os09g23480, LOC_Os08g44290, LOC_Os02g52280, LOC_Os12g35040, LOC_Os05g28760, LOC_Os08g28880, LOC_Os05g43890, LOC_Os07g23944, LOC_Os06g39030, LOC_Os03g21000, LOC_Os05g51500, LOC_Os12g44080, LOC_Os08g16020, LOC_Os01g36060, LOC_Os02g32040, LOC_Os01g72350,
LOC_Os12g37230, LOC_Os04g02850, LOC_Os08g29150, LOC_Os01g10430, LOC_Os09g40018, ChrUn.fgenesh.gene.54, LOC_Os01g10420, LOC_Os07g25660, LOC_Os04g39100, LOC_Os02g11030, LOC_Os09g10710, LOC_Os10g09640, LOC_Os05g26026, LOC_Os02g49992, LOC_Os07g19190, LOC_Os02g08080, LOC_Os12g24540, LOC_Os02g18220, LOC_Os05g06890, LOC_Os02g50720, LOC_Os12g27980, LOC_Os12g08030, LOC_Os11g03900, LOC_Os02g11940, LOC_Os03g06160,
LOC_Os11g24600, LOC_Os01g67530, LOC_Os10g29310, LOC_Os06g06340, LOC_Os01g72880, LOC_Os11g13770, LOC_Os06g51350, LOC_Os04g18570, LOC_Os02g12140, LOC_Os01g28244, LOC_Os03g21660, LOC_Os03g01330, LOC_Os06g26280, LOC_Os07g24800, LOC_Os04g50790, LOC_Os11g27030, LOC_Os03g51720, LOC_Os01g22430, LOC_Os02g32504, LOC_Os02g53640, LOC_Os05g51640, LOC_Os01g07000, LOC_Os05g48410, LOC_Os05g34460, LOC_Os01g34510,
LOC_Os03g42990, LOC_Os10g35070, LOC_Os10g33874, LOC_Os01g24190, LOC_Os08g11920, LOC_Os12g06380, LOC_Os05g31130, LOC_Os08g04640, LOC_Os06g37000, LOC_Os07g04460, LOC_Os03g51010, LOC_Os04g35290, LOC_Os04g29050, LOC_Os01g74220, LOC_Os03g53770, LOC_Os02g03180, LOC_Os05g35470, LOC_Os12g31090, LOC_Os11g38959, LOC_Os07g39320, LOC_Os11g06410, LOC_Os02g07140, LOC_Os06g22360, LOC_Os06g46700, LOC_Os05g46300,
LOC_Os08g43200, LOC_Os11g39460, LOC_Os06g28700, LOC_Os11g39120, LOC_Os10g40555, LOC_Os11g32950, LOC_Os02g35590, LOC_Os01g60050, LOC_Os03g22220, LOC_Os11g14220, LOC_Os08g37090, LOC_Os02g37830, LOC_Os07g04380, LOC_Os11g37910, LOC_Os03g42440, LOC_Os11g10050, LOC_Os03g01140, LOC_Os03g53240, LOC_Os05g39360, LOC_Os05g14960, LOC_Os12g04010, LOC_Os11g18410, LOC_Os06g16000, LOC_Os09g36710, LOC_Os10g35424,
LOC_Os12g43480, LOC_Os05g31490, LOC_Os08g19105, LOC_Os11g13820, LOC_Os05g07130, LOC_Os01g66260, LOC_Os10g37850, LOC_Os09g36590, LOC_Os03g02230, LOC_Os04g10569, LOC_Os10g41050, LOC_Os03g42920, LOC_Os01g53330, LOC_Os10g26660, LOC_Os03g57080, LOC_Os03g18810, LOC_Os01g22920, LOC_Os07g11840, LOC_Os06g45570, LOC_Os05g06014, LOC_Os05g19920, LOC_Os02g36440, LOC_Os02g34030, LOC_Os12g22500, LOC_Os06g41740,
LOC_Os02g48130, LOC_Os02g33860, LOC_Os07g03250, LOC_Os04g07310, LOC_Os11g47250, LOC_Os04g45821, LOC_Os02g09810, LOC_Os05g35170, LOC_Os05g11350, LOC_Os09g32540, LOC_Os10g39190, LOC_Os12g40460, LOC_Os09g08690, LOC_Os03g38520, LOC_Os02g51840, LOC_Os06g43720, LOC_Os07g43500, LOC_Os02g06570, LOC_Os02g16630, LOC_Os08g39880, LOC_Os01g26110, LOC_Os02g39280, LOC_Os05g12140, LOC_Os05g37340, LOC_Os01g08830,
LOC_Os12g26920, LOC_Os01g14960, LOC_Os01g13570, LOC_Os01g35830, LOC_Os08g02900, LOC_Os12g24590, LOC_Os01g05460, LOC_Os03g37554, LOC_Os05g40620, LOC_Os10g13610, LOC_Os06g47640, LOC_Os06g34180, LOC_Os08g20420, LOC_Os12g14150, LOC_Os01g11460, LOC_Os02g06400, LOC_Os01g38700, LOC_Os11g17060, LOC_Os03g60910, LOC_Os04g25790, LOC_Os10g37120, LOC_Os09g39960, LOC_Os06g04699, LOC_Os02g56590, LOC_Os11g35720
